Fatty acid beta-oxidation in Glycomyces buryatensis

Class: Lipid metabolism. Proteins placed by automatic annotation (unreviewed entries).

Member: 3-hydroxyacyl-CoA dehydrogenase (EC 1.1.1.35). Genes: FAB82_05505 (A0A4S8QPI4)
  a (3S)-3-hydroxyacyl-CoA + NAD(+) = a 3-oxoacyl-CoA + NADH + H(+) [RHEA:22432]
